FAD biosynthesis in Paramesorhizobium deserti

Class: Cofactor biosynthesis. Proteins placed by automatic annotation (unreviewed entries).

Sub-pathway: FAD from FMN
Step 1 of 1: FAD synthase (EC 2.7.7.2); riboflavin kinase (EC 2.7.1.26). Genes: ATN84_02090 (A0A135HZJ8)
  FMN + ATP + H(+) = FAD + diphosphate [RHEA:17237]
  riboflavin + ATP = FMN + ADP + H(+) [RHEA:14357]
